Chromatin organisation > nucleosome remodeling > other chromatin remodeling activities > SSO1653-like group > chromatin remodeling factor (SHPRH)
Fragaria vesca, MapMan bin assignment (PLAZA 5.0)

Identifier: 12.4.8.2.1
Parent bin: Chromatin organisation > nucleosome remodeling > other chromatin remodeling activities > SSO1653-like group

Genes assigned to this bin (2):
- FvH4_7g26110
- FvH4_7g02950
